One subsystem of Gut microbiome atlas model msp_1017, a genome-scale metabolic model of unclassified Agathobaculum (metagenomic species pangenome msp_1017): 10 reactions.
The model file names no subsystems; reactions are grouped by the subsystem or pathway that their identifiers have in BiGG, VMH, KEGG or MetaCyc, so a group may be only a fragment of its pathway.

1. L-Leucine:2-oxoglutarate aminotransferase, EC 2.6.1.42, 2.6.1.6, 2.6.1.67
   2-Oxoglutarate + L-Leucine <-> L-Glutamate + 4MOP  (cytosol)

2. L-Valine:2-oxoglutarate aminotransferase, EC 2.6.1.42, 2.6.1.6
   2-Oxoglutarate + L-Valine <-> L-Glutamate + 3-Methyl-2-oxobutanoate  (cytosol)

3. L-Isoleucine:2-oxoglutarate aminotransferase, EC 2.6.1.42
   2-Oxoglutarate + L-Isoleucine <-> L-Glutamate + 3MOP  (cytosol)

4. rxn07434, EC 1.2.4.4
   TPP + H+ + 3MOP -> CO2 + 2-Methyl-1-hydroxybutyl-TPP  (cytosol)

5. rxn07435, EC 1.2.4.4
   Lipoamide + 2-Methyl-1-hydroxybutyl-TPP -> TPP + S-(2-Methylbutanoyl)-dihydrolipoamide-E  (cytosol)

6. rxn07430, EC 1.2.4.4
   TPP + H+ + 3-Methyl-2-oxobutanoate -> CO2 + 2-Methyl-1-hydroxypropyl-TPP  (cytosol)

7. rxn07431, EC 1.2.4.4
   Lipoamide + 2-Methyl-1-hydroxypropyl-TPP -> TPP + S-(2-Methylpropionyl)-dihydrolipoamide  (cytosol)

8. rxn07432, EC 1.2.4.4
   TPP + H+ + 4MOP -> CO2 + 3-Methyl-1-hydroxybutyl-TPP  (cytosol)

9. rxn07433, EC 1.2.4.4
   Lipoamide + 3-Methyl-1-hydroxybutyl-TPP -> TPP + S-(3-Methylbutanoyl)-dihydrolipoamide-E  (cytosol)

10. 3-Methylbutanoyl-CoA:(acceptor) 2,3-oxidoreductase, EC 1.3.99.3, 1.3.99.10
   FADH2 + Dimethylacryloyl-CoA -> FAD + Isovaleryl-CoA  (cytosol)

Subsystem: Valine, leucine and isoleucine degradation